Mismatch repair - Sus scrofa (pig)
KEGG pathway ssc03430
Organism: Sus scrofa (pig) (Eukaryotes > Animals > Mammals > Artiodactyla)
Derived from the reference map by orthology, which does not show that the pathway is active here.
Class: Genetic Information Processing > Replication and repair

DNA mismatch repair (MMR) is a highly conserved biological pathway that plays a key role in maintaining genomic stability. MMR corrects DNA mismatches generated during DNA replication, thereby preventing mutations from becoming permanent in dividing cells. MMR also suppresses homologous recombination and was recently shown to play a role in DNA damage signaling. Defects in MMR are associated with genome-wide instability, predisposition to certain types of cancer including HNPCC, resistance to certain chemotherapeutic agents, and abnormalities in meiosis and sterility in mammalian systems. The Escherichia coli MMR pathway has been extensively studied and is well characterized. In E. coli, the mismatch-activated MutS-MutL-ATP complex licenses MutH to incise the nearest unmethylated GATC sequence. UvrD and an exonuclease generate a gap. This gap is filled by pol III and DNA ligase. The GATC sites are then methylated by Dam. Several human MMR proteins have been identified based on their homology to E. coli MMR proteins. These include human homologs of MutS and MutL. Although E. coli MutS and MutL proteins are homodimers, human MutS and MutL homologs are heterodimers. The role of hemimethylated dGATC sites as a signal for strand discrimination is not conserved from E. coli to human. Human MMR is presumed to be nick-directed in vivo, and is thought to discriminate daughter and template strands using a strand-specific nick.

Genes:
* POLD1 (100525752): polymerase (DNA directed), delta 1, catalytic subunit [K02327; EC 2.7.7.7]
* POLD2 (100514809): polymerase (DNA directed), delta 2, accessory subunit [K02328]
* SSBP1 (100512994): single-stranded DNA-binding protein, mitochondrial isoform X1 [K03111]
* POLD3 (100626052): polymerase (DNA-directed), delta 3, accessory subunit [K03504]
* POLD4 (100736957): DNA polymerase delta subunit 4 [K03505]
* PCNA (692192): proliferating cell nuclear antigen [K04802]
* RPA1 (100525428): replication protein A 70 kDa DNA-binding subunit [K07466]
* MLH1 (100337665): DNA mismatch repair protein Mlh1 [K08734]
* MSH2 (100337661): DNA mismatch repair protein Msh2 [K08735]
* MSH3 (100512158): LOW QUALITY PROTEIN: DNA mismatch repair protein Msh3 [K08736]
* MSH6 (100624450): DNA mismatch repair protein Msh6 isoform X2 [K08737]
* RPA2 (100514295): replication protein A 32 kDa subunit [K10739]
* RPA3 (100624116): replication protein A 14 kDa subunit [K10740]
* EXO1 (100512301): exonuclease 1 isoform X1 [K10746; EC 3.1.-.-]
* LIG1 (100520434): DNA ligase 1 [K10747; EC 6.5.1.1, 6.5.1.6, 6.5.1.7]
* RFC1 (100511271): replication factor C subunit 1 isoform X2 [K10754]
* RFC2 (100620242): replication factor C subunit 2 isoform X1 [K10755]
* RFC4 (106504063): replication factor C subunit 4 isoform X1 [K10755]
* RFC5 (100153965): replication factor C subunit 5 [K10756]
* RFC3 (100156440): replication factor C subunit 3 [K10756]
* PMS2 (100514342): mismatch repair endonuclease PMS2 isoform X1 [K10858]
